MapMan bin: RNA processing > organelle machinery > RNA modification > C-to-U RNA editing > PPR-type RNA editing factor activities > RNA editing factor (OTP71)
Species: Lotus japonicus
Database: MapMan bin assignment (MapMan store resource 543)
Identifier: 16.6.2.2.4.27
Parent bin: RNA processing > organelle machinery > RNA modification > C-to-U RNA editing > PPR-type RNA editing factor activities

Genes assigned to this bin (2):
- lotjagi1g1v0176300
- lotjagi1g1v0535600
